# Photosynthesis > photophosphorylation > photosystem II > photosynthetic acclimation > non-photochemical quenching (NPQ) > qE/qZ-type quenching > pH-sensor protein (PsbS)

Organism: Musa acuminata
Source: MapMan bin assignment (PLAZA 5.0)

Genes assigned to this bin (2):
- Ma01_g10240
- Ma07_g24600

Identifier: 1.1.1.5.3.1.1
Parent bin: Photosynthesis > photophosphorylation > photosystem II > photosynthetic acclimation > non-photochemical quenching (NPQ) > qE/qZ-type quenching
